893401 targets
Arabidopsis lyrata, PlantRegMap

Method: promoter scan with the factor's binding motif, no further support

Genes with the motif in their promoter (700):
928978 491863 929585 487939 492741 923609 490014 344928 480888 342616 337635 949142 919150 924350 907487 947537 925635 345496 946045 492327 482813 898887 482537 480887 941877
495863 476623 894792 492203 931351 906035 493259 948270 345502 490939 338601 331749 355592 923309 316945 353659 486080 891342 488924 927996 928170 479741 342719 891001 479928
913043 910534 943961 943955 887488 890951 488691 929130 897235 909505 911261 894491 485748 935751 480805 325700 479964 318939 488873 928480 936169 471173 931789 929751 477863
475786 887948 925680 475845 490911 481533 902782 923008 342637 942310 909767 934076 929832 915009 483447 492011 920884 477538 490401 489231 906617 932727 492849 321778 915377
949407 946167 496975 337030 494984 946641 939900 929930 475665 344086 480379 474790 896934 934816 473768 477400 906260 899961 495414 894938 925606 928717 483001 947478 909475
942366 944149 914157 922286 933458 943358 491737 472802 947400 495090 931310 477442 951946 496158 919434 343233 486418 908653 314259 490831 493127 478339 925158 899504 936893
487121 492714 496192 474728 470810 949224 494567 908526 951496 316541 910857 491690 910709 950909 940051 915897 929425 922050 489560 494437 474463 909839 475189 908719 477864
910368 932559 474709 481452 485609 474287 479845 481718 470959 497212 485301 494356 934932 329832 922460 494041 327171 897748 945967 906319 329612 479481 485300 921385 479482
324085 899355 895426 949017 487778 495156 941307 483412 342721 471917 496515 482264 937905 905694 920429 908529 934965 899717 940507 947885 359470 950989 483616 932514 887546
946906 945608 342720 470110 480914 929960 318010 316895 947023 480558 476065 330871 359032 896947 935995 947915 952549 357124 481268 473540 946832 330485 493723 478871 496151
923024 497050 322141 943087 355565 323150 487191 493503 935201 483750 491663 914899 333107 495993 346189 311385 478568 941243 934676 484819 319554 479864 492658 477743 476061
926462 487983 932538 325255 936564 490635 941396 951944 492240 924499 495531 925769 492374 326601 935301 896965 946991 479256 950876 475314 331646 485632 494784 930366 951997
931204 922516 914735 481314 494982 925505 330675 477927 354739 945284 948427 938949 926998 896632 485263 490505 927298 936422 323007 487250 478309 331394 897670 951412 488757
348420 904610 477478 332172 949022 330553 931330 941047 915743 933784 359469 930108 926389 484825 940281 494959 924260 487819 890806 937577 487069 922269 474076 490026 487553
930817 474925 480041 943083 925897 351886 948856 488508 906646 486577 899745 934819 478215 338612 479847 470221 918322 477568 950814 940749 937567 947602 950725 474415 339650
907953 950114 482247 479515 473805 476172 337271 494220 930688 929584 320539 914953 926679 315176 921758 917023 946617 491032 492100 915620 491583 493200 930680 492463 353606
914885 490783 942704 488660 489072 936407 916237 488600 481647 475538 333554 937679 483863 488115 920694 940838 486853 494350 927082 945291 317234 909682 919017 940493 948071
329757 915164 486254 897920 493188 901152 319056 939073 929605 316818 481009 937278 480599 479342 934469 940515 935240 483894 930901 495045 950657 493219 948267 921997 488510
479433 922256 939019 922093 931240 497327 482986 475901 923557 492777 486578 322480 319814 493916 352417 495730 356449 318717 481373 951806 909112 485059 907875 950348 477019
929245 494858 327172 330452 920166 938157 951577 311783 492500 915603 496077 487487 484968 944949 333373 929203 927290 480819 480131 949596 927985 897017 473680 952483 472236
902462 898036 927893 354208 486736 933824 495060 918604 497409 496196 470228 339695 906917 951752 344050 359756 475700 341583 911073 487025 326599 489756 474215 947573 919553
922479 891851 925636 485641 317300 357056 471835 358820 946588 489266 943135 479229 470513 922092 470477 918702 474587 323821 915927 917839 894629 343873 344079 479703 898745
906244 486202 494632 315293 903327 484897 477694 470396 924788 921996 918991 949847 493894 333664 943069 478727 486604 320708 495984 888168 493148 488199 476060 948902 484425
929032 930813 497236 487746 912339 943830 471616 946140 486181 894518 943052 928554 945133 931790 927503 477892 930828 495613 942071 495917 927439 946902 482914 481725 344440
482168 479490 916651 946999 345035 470811 945906 471720 479822 933643 333188 356474 474250 489060 914702 922152 935321 933443 924854 930422 323241 891076 941404 343054 950015
909803 489963 496120 491817 949683 914427 477772 481804 902806 490168 922550 482436 916405 887637 336095 923470 897568 492281 316385 927520 348254 936213 906279 930517 494656
917385 906345 497461 919817 916691 888563 943831 915021 935780 322000 896274 474228 927383 927331 929489 320270 917292 928561 488020 943833 940762 919461 938645 944393 916489
932920 895038 486595 356872 473635 478451 941403 475272 940650 330015 928760 907432 929072 476255 495032 486325 927005 930677 904048 480472 323655 495664 472155 894483 489493
